# Mismatch repair - Desulfolutivibrio sulfodismutans
KEGG pathway dsd03430
Organism: Desulfolutivibrio sulfodismutans (Prokaryotes > Bacteria > Thermodesulfobacteriota > Desulfolutivibrio)
Projected from a reference pathway through KEGG orthologs, so not all of it need apply to this organism.
Class: Genetic Information Processing > Replication and repair

Genes:
* mutS (GD606_01575): DNA mismatch repair protein MutS [K03555]
* GD606_03625: endonuclease MutS2 [K07456]
* mutL (GD606_03480): DNA mismatch repair endonuclease MutL [K03572]
* GD606_18245: AAA family ATPase [K03657; EC 5.6.2.4]
* xseA (GD606_07380): exodeoxyribonuclease VII large subunit [K03601; EC 3.1.11.6]
* xseB (GD606_07385): exodeoxyribonuclease VII small subunit [K03602; EC 3.1.11.6]
* recJ (GD606_18670): single-stranded-DNA-specific exonuclease RecJ [K07462; EC 3.1.-.-]
* ssb (GD606_06825): single-stranded DNA-binding protein [K03111]
* ssb (GD606_11825): single-stranded DNA-binding protein [K03111]
* dnaE (GD606_06485): DNA polymerase III subunit alpha [K02337; EC 2.7.7.7]
* GD606_02825: hypothetical protein [K02338; EC 2.7.7.7]
* GD606_12930: DNA polymerase III subunit beta [K02338; EC 2.7.7.7]
* dnaX (GD606_06700): DNA polymerase III subunit gamma/tau [K02343; EC 2.7.7.7]
* GD606_08975: DNA polymerase III subunit delta [K02340; EC 2.7.7.7]
* GD606_10800: DNA polymerase III subunit delta' [K02341; EC 2.7.7.7]
* GD606_05580: 3'-5' exonuclease [K02342; EC 2.7.7.7]
* GD606_19185: hypothetical protein [K02342; EC 2.7.7.7]
* ligA (GD606_01370): NAD-dependent DNA ligase LigA [K01972; EC 6.5.1.2]
